Pentose phosphate pathway in Anabas testudineus

Class: Carbohydrate degradation. Proteins placed by automatic annotation (unreviewed entries).

Sub-pathway: D-glyceraldehyde 3-phosphate and beta-D-fructose 6-phosphate from D-ribose 5-phosphate and D-xylulose 5-phosphate (non-oxidative stage)
Step 2 of 3: transaldolase (EC 2.2.1.2). Genes: TALDO1 (A0A3Q1K8Y6)
  D-sedoheptulose 7-phosphate + D-glyceraldehyde 3-phosphate = D-erythrose 4-phosphate + beta-D-fructose 6-phosphate [RHEA:17053]

Sub-pathway: D-ribulose 5-phosphate from D-glucose 6-phosphate (oxidative stage)
Step 1 of 3: glucose-6-phosphate dehydrogenase (NADP(+)) (EC 1.1.1.49); glucose-6-phosphate dehydrogenase [NAD(P)(+)] (EC 1.1.1.363). Genes: ENSATEG00000017066.3 (A0A3Q1IZS7), G6PD (A0A3Q1J7P0)
  D-glucose 6-phosphate + NADP(+) = 6-phospho-D-glucono-1,5-lactone + NADPH + H(+) [RHEA:15841]
Step 2 of 3: 6-phosphogluconolactonase (EC 3.1.1.31). Genes: PGLS (A0A3Q1JTH1)
  6-phospho-D-glucono-1,5-lactone + H2O = 6-phospho-D-gluconate + H(+) [RHEA:12556]

Not placed at a step:
Other members. Genes: RPIA (A0A3Q1K515), H6PD (A0A3Q1KHZ3)
